Ligand: BMP6
Organism: Pan troglodytes

Receptors in cell-cell communication lists:
1. ACVR1: listed by ConnectomeDB2025; inferred from the human pair; PMID 10504300
2. ACVR2A: listed by ConnectomeDB2025; inferred from the human pair; PMID 10504300
3. ACVR2B: listed by ConnectomeDB2025; inferred from the human pair; PMID 10504300
4. ACVRL1: listed by ConnectomeDB2025; inferred from the human pair; PMID 10504300
5. BMPR1A: listed by ConnectomeDB2025; inferred from the human pair; PMID 10504300, 11401330
6. BMPR1B: listed by ConnectomeDB2025; inferred from the human pair; PMID 10504300
7. BMPR2: listed by ConnectomeDB2025; inferred from the human pair; PMID 10504300
8. HJV: listed by ConnectomeDB2025; inferred from the human pair; PMID 23029472
9. RGMA: listed by ConnectomeDB2025; inferred from the human pair; PMID 23029472
10. RGMB: listed by ConnectomeDB2025; inferred from the human pair; PMID 23029472